Organism: Actinomadura rudentiformis. Proteins placed by automatic annotation (unreviewed entries).

Sub-pathway: sulfite from sulfate
Step 1 of 3: sulfate adenylyltransferase (EC 2.7.7.4). Genes: cysD (F8566_41405, A0A6H9YMI1)
  sulfate + ATP + H(+) = adenosine 5'-phosphosulfate + diphosphate [RHEA:18133]
Step 1 of 3: sulfate adenylyltransferase (EC 2.7.7.4); adenylyl-sulfate kinase (EC 2.7.1.25). Genes: cysN (F8566_41400, A0A6H9YC59)
  sulfate + ATP + H(+) = adenosine 5'-phosphosulfate + diphosphate [RHEA:18133]
  adenosine 5'-phosphosulfate + ATP = 3'-phosphoadenylyl sulfate + ADP + H(+) [RHEA:24152]
Step 2 of 3: adenylyl-sulfate kinase (EC 2.7.1.25). Genes: cysC (F8566_32345, A0A6H9YF21)
  adenosine 5'-phosphosulfate + ATP = 3'-phosphoadenylyl sulfate + ADP + H(+) [RHEA:24152]

Pathway: hydrogen sulfide biosynthesis (sulfur metabolism) in Actinomadura rudentiformis.
